Aromatic amino acid biosynthesis in Thauera MZ1T

Genome GCF_000021765.1 (Betaproteobacteria); 18 of 23 orthologous groups present.

- AroG1, 3-deoxy-D-arabino-heptulosonate 7-phosphate (DAHP) synthase (COG0722; EC 2.5.1.54): TMZ1T_RS07710 (WP_004325143.1, 360 aa), TMZ1T_RS11075 (WP_004302143.1, 358 aa)
  D-erythrose 4-phosphate + phosphoenolpyruvate + H2O = 7-phospho-2-dehydro-3-deoxy-D-arabino-heptonate + phosphate
- AroB, 3-dehydroquinate synthetase (COG0337; EC 4.2.3.4): TMZ1T_RS04100 (WP_012584667.1, 360 aa)
  7-phospho-2-dehydro-3-deoxy-D-arabino-heptonate = 3-dehydroquinate + phosphate
- AroQ, 3-dehydroquinate dehydratase (COG0757; EC 4.2.1.10): TMZ1T_RS04120 (WP_012584670.1, 145 aa)
  3-dehydroquinate = 3-dehydroshikimate + H2O
- AroE, Shikimate 5-dehydrogenase (COG0169; EC 1.1.1.25): TMZ1T_RS17840 (WP_004321312.1, 277 aa)
  shikimate + NADP(+) = 3-dehydroshikimate + NADPH + H(+)
- AroK, Shikimate kinase (COG0703; EC 2.7.1.71): TMZ1T_RS04095 (WP_004299493.1, 176 aa), TMZ1T_RS15050 (WP_004298145.1, 310 aa)
  shikimate + ATP = 3-phosphoshikimate + ADP + H(+)
- AroA, 5-enolpyruvylshikimate-3-phosphate synthase (COG0128; EC 2.5.1.19): TMZ1T_RS14515 (WP_012585793.1, 653 aa)
  3-phosphoshikimate + phosphoenolpyruvate = 5-O-(1-carboxyvinyl)-3-phosphoshikimate + phosphate
- AroC, Chorismate synthase (COG0082; EC 4.2.3.5): TMZ1T_RS14705 (WP_004265816.1, 376 aa)
  5-O-(1-carboxyvinyl)-3-phosphoshikimate = chorismate + phosphate
- PheA, Chorismate mutase (COG1605; EC 5.4.99.5): TMZ1T_RS14530 (WP_012585794.1, 355 aa)
  chorismate = prephenate
- PheA2, Prephenate dehydratase (COG0077; EC 4.2.1.51): TMZ1T_RS14530 (WP_012585794.1, 355 aa)
  prephenate + H(+) = 3-phenylpyruvate + CO2 + H2O
- TyrA, Prephenate dehydrogenase (COG0287; EC 1.3.1.12): TMZ1T_RS14520 (WP_004299043.1, 295 aa)
  prephenate + NAD(+) = 3-(4-hydroxyphenyl)pyruvate + CO2 + NADH
- TrpE, Anthranilate/para-aminobenzoate synthases component I (COG0147): TMZ1T_RS04530 (WP_012584713.1, 490 aa), TMZ1T_RS13560 (WP_012585700.1, 673 aa)
- PabA, Anthranilate/para-aminobenzoate synthase component II (glutamine amidotransferase) (COG0512): TMZ1T_RS05030 (WP_012584799.1, 195 aa)
- TrpD, Anthranilate phosphoribosyltransferase glycosyltransferase domain (COG0547; EC 2.4.2.18): TMZ1T_RS05035 (WP_012584800.1, 347 aa), TMZ1T_RS15885 (WP_012585907.1, 304 aa)
  N-(5-phospho-beta-D-ribosyl)anthranilate + diphosphate = 5-phospho-alpha-D-ribose 1-diphosphate + anthranilate
- TrpF, Phosphoribosylanthranilate isomerase (COG0135; EC 5.3.1.24): TMZ1T_RS14650 (WP_004323337.1, 207 aa)
  N-(5-phospho-beta-D-ribosyl)anthranilate = 1-(2-carboxyphenylamino)-1-deoxy-D-ribulose 5-phosphate
- TrpC, Indole-3-glycerol phosphate synthase (COG0134; EC 4.1.1.48): TMZ1T_RS05040 (WP_012584801.1, 266 aa)
  1-(2-carboxyphenylamino)-1-deoxy-D-ribulose 5-phosphate + H(+) = (1S,2R)-1-C-(indol-3-yl)glycerol 3-phosphate + CO2 + H2O
- TrpA, Tryptophan synthase alpha chain (COG0159; EC 4.2.1.20): TMZ1T_RS14640 (WP_004323341.1, 273 aa)
  (1S,2R)-1-C-(indol-3-yl)glycerol 3-phosphate + L-serine = D-glyceraldehyde 3-phosphate + L-tryptophan + H2O
- TrpB, Tryptophan synthase beta chain (COG0133; EC 4.2.1.20): TMZ1T_RS14645 (WP_004323339.1, 403 aa)
  (1S,2R)-1-C-(indol-3-yl)glycerol 3-phosphate + L-serine = D-glyceraldehyde 3-phosphate + L-tryptophan + H2O
- TrpB2, Predicted alternative tryptophan synthase beta-subunit (paralog of TrpB) (COG1350; EC 4.2.1.20): TMZ1T_RS17690 (WP_004314452.1, 454 aa)
  (1S,2R)-1-C-(indol-3-yl)glycerol 3-phosphate + L-serine = D-glyceraldehyde 3-phosphate + L-tryptophan + H2O
Not found in this genome: AroGA (COG2876), AroG2 (COG3200), AroD (COG0710), AroK2 (COG1685), AroH (COG4401)
